One subsystem of EMBL GEMs Peptoniphilus rhinitidis 1 13, a genome-scale metabolic model of Peptoniphilus rhinitidis 1 13: 6 reactions and 2 genes.
The model file names no subsystems; reactions are grouped by the subsystem or pathway that their identifiers have in BiGG, VMH, KEGG or MetaCyc, so a group may be only a fragment of its pathway.

reaction | equation | compartment | EC | gene rule | PMID
Fatty acid  CoA ligase  hexadecanoate | ATP + Coenzyme A + Hexadecanoate (n-C16:0) → AMP + Palmitoyl-CoA (n-C16:0CoA) + Diphosphate | cytosol | 6.2.1.3 | WP_010247214.1 or WP_081498006.1 | -
Fatty acid  CoA ligase  hexadecenoate | ATP + Coenzyme A + Hexadecenoate (n-C16:1) → AMP + Hexadecenoyl-CoA (n-C16:1CoA) + Diphosphate | cytosol | - | WP_010247214.1 | -
Fatty acid  CoA ligase  octadecanoate | ATP + Coenzyme A + Octadecanoate (n-C18:0) → AMP + Diphosphate + Stearoyl-CoA (n-C18:0CoA) | cytosol | 6.2.1.3 | WP_010247214.1 or WP_081498006.1 | -
Fatty acid  CoA ligase  octadecenoate | ATP + Coenzyme A + Octadecenoate (n-C18:1) → AMP + Octadecenoyl-CoA (n-C18:1CoA) + Diphosphate | cytosol | - | WP_010247214.1 | -
Fatty-acid--CoA ligase | ATP + Coenzyme A + Arachidic acid → AMP + Diphosphate + Arachidyl coenzyme A | cytosol | - | WP_010247214.1 | -
Fatty-acid--CoA ligase (octanoate) | ATP + Coenzyme A + Octanoate (n-C8:0) → AMP + Octanoyl-CoA (n-C8:0CoA) + Diphosphate | cytosol | 6.2.1.3 | WP_010247214.1 | -

Genes: WP_010247214.1, WP_081498006.1

Subsystem: Fatty acid activation